Organism: Frigoriglobus tundricola PL17, genome GCF_013128195.2 (Planctomycetota); 12 of 12 orthologous groups of one pathway present.

- ArgA, N-acetylglutamate synthase (COG1246; EC 2.3.1.1): FTUN_RS00515 (WP_171468985.1, 185 aa), FTUN_RS01215 (WP_171469110.1, 428 aa), FTUN_RS03850 (WP_171469568.1, 156 aa), FTUN_RS38060 (WP_227254650.1, 158 aa)
  L-glutamate + acetyl-CoA = N-acetyl-L-glutamate + CoA + H(+)
- ArgJ, Glutamate N-acetyltransferase (ornithine transacetylase) (COG1364; EC 2.3.1.1;EC 2.3.1.35): FTUN_RS06740 (WP_171470084.1, 392 aa)
  L-glutamate + acetyl-CoA = N-acetyl-L-glutamate + CoA + H(+); N(2)-acetyl-L-ornithine + L-glutamate = N-acetyl-L-glutamate + L-ornithine
- ArgB, N-acetylglutamate kinase (COG0548; EC 2.7.2.8): FTUN_RS01215 (WP_171469110.1, 428 aa), FTUN_RS34845 (WP_171474959.1, 295 aa)
  N-acetyl-L-glutamate + ATP = N-acetyl-L-glutamyl 5-phosphate + ADP
- ArgC, N-acetyl-gamma-glutamylphosphate reductase (COG0002; EC 1.2.1.38): FTUN_RS33910 (WP_171474799.1, 337 aa)
  N-acetyl-L-glutamate 5-semialdehyde + phosphate + NADP(+) = N-acetyl-L-glutamyl 5-phosphate + NADPH + H(+)
- ArgD, Acetylornithine aminotransferase (COG0160; EC 2.6.1.11): FTUN_RS25495 (WP_171473350.1, 473 aa), FTUN_RS35990 (WP_171475151.1, 466 aa), FTUN_RS40005 (WP_171475866.1, 408 aa)
  N(2)-acetyl-L-ornithine + 2-oxoglutarate = N-acetyl-L-glutamate 5-semialdehyde + L-glutamate
- ArgD, Acetylornithine aminotransferase (COG4992; EC 2.6.1.11;EC 2.6.1.17): FTUN_RS34145 (WP_171474840.1, 851 aa), FTUN_RS34850 (WP_171474960.1, 402 aa)
  N(2)-acetyl-L-ornithine + 2-oxoglutarate = N-acetyl-L-glutamate 5-semialdehyde + L-glutamate; N-succinyl-(2S,6S)-2,6-diaminopimelate + 2-oxoglutarate = (S)-2-succinylamino-6-oxoheptanedioate + L-glutamate
- ArgE, Acetylornithine deacetylase (COG0624; EC 3.5.1.16): FTUN_RS23885 (WP_171473064.1, 383 aa), FTUN_RS36710 (WP_171475274.1, 467 aa)
  N(2)-acetyl-L-ornithine + H2O = L-ornithine + acetate
- CarA, Carbamoylphosphate synthase small subunit (COG0505; EC 6.3.5.5): FTUN_RS16225 (WP_171471731.1, 368 aa)
  hydrogencarbonate + L-glutamine + 2 ATP + H2O = carbamoyl phosphate + L-glutamate + 2 ADP + phosphate + 2 H(+)
- CarB, Carbamoylphosphate synthase large subunit (COG0458; EC 6.3.5.5): FTUN_RS29445 (WP_171474022.1, 1116 aa)
  hydrogencarbonate + L-glutamine + 2 ATP + H2O = carbamoyl phosphate + L-glutamate + 2 ADP + phosphate + 2 H(+)
- ArgF, Ornithine carbamoyltransferase (COG0078; EC 2.1.3.3): FTUN_RS34855 (WP_171474961.1, 303 aa)
  carbamoyl phosphate + L-ornithine = L-citrulline + phosphate + H(+)
- ArgG, Argininosuccinate synthase (COG0137; EC 6.3.4.5): FTUN_RS16900 (WP_171471848.1, 418 aa)
  L-citrulline + L-aspartate + ATP = 2-(N(omega)-L-arginino)succinate + AMP + diphosphate + H(+)
- ArgH, Argininosuccinate lyase (COG0165; EC 4.3.2.1): FTUN_RS34810 (WP_171474952.1, 459 aa)
  2-(N(omega)-L-arginino)succinate = fumarate + L-arginine

Pathway or system: Arginine biosynthesis.
